Organism: Roseovarius nanhaiticus. Proteins placed by automatic annotation (unreviewed entries).

Sub-pathway: protoheme from protoporphyrin-IX
Step 1 of 1: protoporphyrin ferrochelatase (EC 4.98.1.1); coproporphyrin ferrochelatase (EC 4.99.1.9). Genes: hemH (SAMN05421666_0280, A0A1N7EJ49)
  heme b + 2 H(+) = protoporphyrin IX + Fe(2+) [RHEA:22584]
  Fe-coproporphyrin III + 2 H(+) = coproporphyrin III + Fe(2+) [RHEA:49572]

Pathway: protoheme biosynthesis (porphyrin-containing compound metabolism) in Roseovarius nanhaiticus.
